L-valine biosynthesis in Imhoffiella purpurea

Class: Amino-acid biosynthesis. Proteins placed by automatic annotation (unreviewed entries).

Sub-pathway: L-valine from pyruvate
Step 1 of 4: acetolactate synthase (EC 2.2.1.6). Genes: D779_0388 (W9VGU8), D779_3055 (W9VIB6), D779_0387 (W9W0W5)
  2 pyruvate + H(+) = (2S)-2-acetolactate + CO2 [RHEA:25249]
Step 2 of 4: ketol-acid reductoisomerase (NADP(+)) (EC 1.1.1.86); ketol-acid reductoisomerase [NAD(P)(+)] (EC 1.1.1.383). Genes: ilvC (D779_0389, W9VJK1)
  (2R)-2,3-dihydroxy-3-methylbutanoate + NADP(+) = (2S)-2-acetolactate + NADPH + H(+) [RHEA:22068]
  (2R,3R)-2,3-dihydroxy-3-methylpentanoate + NADP(+) = (S)-2-ethyl-2-hydroxy-3-oxobutanoate + NADPH + H(+) [RHEA:13493]
Step 3 of 4: dihydroxy-acid dehydratase (EC 4.2.1.9). Genes: ilvD (D779_1969, W9VX57)
  (2R,3R)-2,3-dihydroxy-3-methylpentanoate = (S)-3-methyl-2-oxopentanoate + H2O [RHEA:27694]
  (2R)-2,3-dihydroxy-3-methylbutanoate = 3-methyl-2-oxobutanoate + H2O [RHEA:24809]
Step 4 of 4: branched-chain-amino-acid transaminase (EC 2.6.1.42). Genes: ilvE (D779_3628, W9V2H7)
  L-isoleucine + 2-oxoglutarate = (S)-3-methyl-2-oxopentanoate + L-glutamate [RHEA:24801]
  L-leucine + 2-oxoglutarate = 4-methyl-2-oxopentanoate + L-glutamate [RHEA:18321]
  L-valine + 2-oxoglutarate = 3-methyl-2-oxobutanoate + L-glutamate [RHEA:24813]
Step 4 of 4: branched-chain-amino-acid transaminase (EC 2.6.1.42). Genes: ilvE (D779_3718, W9V9B5)
  L-isoleucine + 2-oxoglutarate = (S)-3-methyl-2-oxopentanoate + L-glutamate [RHEA:24801]
  L-valine + 2-oxoglutarate = 3-methyl-2-oxobutanoate + L-glutamate [RHEA:24813]
  L-leucine + 2-oxoglutarate = 4-methyl-2-oxopentanoate + L-glutamate [RHEA:18321]
